Folate transport and metabolism - Streptomyces peucetius subsp. caesius
KEGG pathway speu04981
Organism: Streptomyces peucetius subsp. caesius (Prokaryotes > Bacteria > Actinomycetota > Streptomyces)
Projected from a reference pathway through KEGG orthologs, so not all of it need apply to this organism.
Class: Organismal Systems > Digestive system

Genes
- CGZ69_14695: 5-formyltetrahydrofolate cyclo-ligase [K01934; EC 6.3.3.2]
- glyA (CGZ69_21730): serine hydroxymethyltransferase [K00600; EC 2.1.2.1]
- CGZ69_24675: serine hydroxymethyltransferase [K00600; EC 2.1.2.1]
- CGZ69_25340: serine hydroxymethyltransferase [K00600; EC 2.1.2.1]
- CGZ69_28375: homocysteine S-methyltransferase [K00547; EC 2.1.1.10]
- metH (CGZ69_06790): methionine synthase [K00548; EC 2.1.1.13]
